Polyisoprenoid biosynthesis

Organism: Sorghum bicolor
Source: Plant Reactome R-SBI-1119367; GO: isoprenoid biosynthetic process (GO:0008299)

Inferred computationally, by protein orthology, from the curated rice pathway; names of forms and residue numbers follow that pathway's proteins.

Part of: Secondary metabolism

Steps (the source gives no order):

Step 1: isopentenyl-diphosphate delta-isomerase
Equation: IPPP => DMAPP
Location: plastid stroma
Catalyst: isopentenyl-diphosphate delta-isomerase, isopentenyl-diphosphate delta-isomerase activity (EC 5.3.3.2)
Where:
  IPPP = isopentenyl diphosphate(3-)
  DMAPP = prenyl diphosphate
  isopentenyl-diphosphate delta-isomerase = any of LOC8081719, LOC8076958
Follows, from another pathway: 1-hydroxy-2-methyl-2-(E)-butenyl 4-diphosphate+NAD(P)H+H+->delta3-isopentenyl-PP+NAD(P)++H2O (in Methylerythritol phosphate pathway)

Step 2: a trans-polyisoprenyln-PP+delta3-isopentenyl-PP->a trans-polyisoprenyln-PP+diphosphate
Equation: a trans-polyisoprenyln-PP + IPPP => a trans-polyisoprenyln-PP + PPi
Location: plastid stroma
Catalyst: polyprenyl synthetase, transferase activity, transferring alkyl or aryl (other than methyl) groups (EC 2.5, 2.5.1)
Where:
  polyprenyl synthetase = any of SORBI_3009G246400, LOC8155346

Step 3: di-trans,poly-cis-decaprenylcistransferase
Equation: a cis,trans-polyisoprenyln-PP + IPPP => a cis,trans-polyisoprenyln-PP + PPi
Location: plastid stroma
Catalyst: LOC110431000, transferase activity, transferring alkyl or aryl (other than methyl) groups (EC 2.5, 2.5.1)

Participating genes (5): LOC110431000, LOC8076958, LOC8081719, LOC8155346, SORBI_3009G246400